Organism: Eragrostis curvula
Source: MapMan bin assignment (PLAZA 5.0)

Genes assigned to this bin (11):
EJB05_31915, EJB05_26908, EJB05_26814, EJB05_26809, EJB05_12735, EJB05_26808, EJB05_26906, EJB05_26813, EJB05_23982, EJB05_08809, EJB05_31917

MapMan bin: Enzyme classification > EC_5 isomerases > EC_5.2 cis-trans-isomerase
Identifier: 50.5.2
Parent bin: Enzyme classification > EC_5 isomerases
